Ligand: NTF3
Organism: Callithrix jacchus

Receptors in cell-cell communication lists:
- NGFR: listed by ConnectomeDB2025; inferred from the human pair; PMID 27434667
- NTRK1: listed by ConnectomeDB2025; inferred from the human pair; PMID 17439940
- NTRK2: listed by ConnectomeDB2025; inferred from the human pair; PMID 8621424
- NTRK3: listed by ConnectomeDB2025; inferred from the human pair; PMID 7679912, 9488719